One subsystem of AGORA2 Peptoniphilus senegalensis JC140, a genome-scale metabolic model of Peptoniphilus senegalensis JC140, version 2.01: 118 reactions and 54 genes.
Reactions are grouped by the subsystem they have in other AGORA2 strains.

- 4-hydroxybenzoate [extracellular] + H+ [extracellular] ⇌ 4-hydroxybenzoate [cytoplasm] + H+ [cytoplasm]. 4-Hydroxybenzoate transport via proton symport, no gene assigned.
- Acetaldehyde [extracellular] ⇌ Acetaldehyde [cytoplasm]. Acetaldehyde Reversible Transport, no gene assigned.
- N-acetyl-D-glucosamine [extracellular] + Phosphoenolpyruvate [cytoplasm] → N-acetyl-D-glucosamine 6-phosphate(2-) [cytoplasm] + Pyruvate [cytoplasm]. N-Acetyl-D-glucosamine transport via PEP:Pyr PTS (EC 2.7.1.69), encoded by unknown genes and PTSHG_RS04740.
- Acetate [extracellular] ⇌ Acetate [cytoplasm]. acetate transporter, no gene assigned.
- Adenosine [extracellular] + H+ [extracellular] ⇌ Adenosine [cytoplasm] + H+ [cytoplasm]. Adenosine Transport Cnt3, no gene assigned.
- L-alanyl-L-aspartate [extracellular] + ATP [cytoplasm] + H2O [cytoplasm] → ADP [cytoplasm] + L-alanyl-L-aspartate [cytoplasm] + H+ [cytoplasm] + phosphate [cytoplasm]. L-alanyl-L-aspartate transport via ABC system, encoded by PTSHG_RS07675 or PTSHG_RS07670 or PTSHG_RS02495 or PTSHG_RS04575 or PTSHG_RS04285 or PTSHG_RS07655.
- L-alanyl-L-glutamine [extracellular] + ATP [cytoplasm] + H2O [cytoplasm] → ADP [cytoplasm] + L-alanyl-L-glutamine [cytoplasm] + H+ [cytoplasm] + phosphate [cytoplasm]. L-alanyl-L-glutamine transport via ABC system, encoded by PTSHG_RS07675 or PTSHG_RS07670 or PTSHG_RS02495 or PTSHG_RS04575 or PTSHG_RS04285 or PTSHG_RS07655.
- L-alanyl-L-glutamate [extracellular] + ATP [cytoplasm] + H2O [cytoplasm] → ADP [cytoplasm] + L-alanyl-L-glutamate [cytoplasm] + H+ [cytoplasm] + phosphate [cytoplasm]. L-alanyl-L-glutamate transport via ABC system, encoded by PTSHG_RS07675 or PTSHG_RS07670 or PTSHG_RS02495 or PTSHG_RS04575 or PTSHG_RS07655 or PTSHG_RS04285.
- L-alanylglycine [extracellular] + ATP [cytoplasm] + H2O [cytoplasm] → ADP [cytoplasm] + L-alanylglycine [cytoplasm] + H+ [cytoplasm] + phosphate [cytoplasm]. L-alanylglycine transport via ABC system, encoded by PTSHG_RS07675 or PTSHG_RS07670 or PTSHG_RS04575 or PTSHG_RS02495 or PTSHG_RS04285 or PTSHG_RS07655.
- L-alanyl-L-histidine [extracellular] + ATP [cytoplasm] + H2O [cytoplasm] → ADP [cytoplasm] + L-alanyl-L-histidine [cytoplasm] + H+ [cytoplasm] + phosphate [cytoplasm]. L-alanyl-L-histidine transport via ABC system, encoded by PTSHG_RS07675 or PTSHG_RS07670 or PTSHG_RS02495 or PTSHG_RS04575 or PTSHG_RS07655 or PTSHG_RS04285.
- L-alanyl-L-leucine [extracellular] + ATP [cytoplasm] + H2O [cytoplasm] → ADP [cytoplasm] + L-alanyl-L-leucine [cytoplasm] + H+ [cytoplasm] + phosphate [cytoplasm]. L-alanyl-L-leucine transport via ABC system, encoded by PTSHG_RS07675 or PTSHG_RS07670 or PTSHG_RS04575 or PTSHG_RS02495 or PTSHG_RS04285 or PTSHG_RS07655.
- L-alanyl-L-threonine [extracellular] + ATP [cytoplasm] + H2O [cytoplasm] → ADP [cytoplasm] + L-alanyl-L-threonine [cytoplasm] + H+ [cytoplasm] + phosphate [cytoplasm]. L-alanyl-L-threonine transport via ABC system, encoded by PTSHG_RS07675 or PTSHG_RS07670 or PTSHG_RS04575 or PTSHG_RS02495 or PTSHG_RS07655 or PTSHG_RS04285.
- L-alanine [extracellular] + Sodium [extracellular] ⇌ L-alanine [cytoplasm] + Sodium [cytoplasm]. Alanine-Sodium symporter, encoded by PTSHG_RS07295.
- Arbutin [extracellular] + Phosphoenolpyruvate [cytoplasm] → Arbutin 6-phosphate [cytoplasm] + Pyruvate [cytoplasm]. arbutin transport via PEP:Pyr PTS, encoded by unknown genes and PTSHG_RS04740 and unknown genes.
- L-arginine [extracellular] + H+ [extracellular] → L-arginine [cytoplasm] + H+ [cytoplasm]. L arginine transport in via proton symport, no gene assigned.
- L-arginine [extracellular] + Ornithine [cytoplasm] ⇌ L-arginine [cytoplasm] + Ornithine [extracellular]. Y+Lat2 Utilized Transport, encoded by PTSHG_RS08295 or PTSHG_RS05475.
- L-aspartate [extracellular] + H+ [extracellular] ⇌ L-aspartate [cytoplasm] + H+ [cytoplasm]. L-aspartate reversible transport via proton symport, no gene assigned.
- ATP [cytoplasm] + Biotin [extracellular] + H2O [cytoplasm] → ADP [cytoplasm] + Biotin [cytoplasm] + H+ [cytoplasm] + phosphate [cytoplasm]. Biotin transport via ABC system, encoded by PTSHG_RS03820.
- Butyrate [extracellular] + H+ [extracellular] ⇌ Butyrate [cytoplasm] + H+ [cytoplasm]. Butyrate Transport via Proton Symport, Reversible, no gene assigned.
- calcium(2+) [extracellular] + H+ [cytoplasm] → calcium(2+) [cytoplasm] + H+ [extracellular]. Calcium transport via proton antiport, irreversible, no gene assigned.
- ATP [cytoplasm] + Cobinamide [extracellular] + H2O [cytoplasm] → ADP [cytoplasm] + Cobinamide [cytoplasm] + H+ [cytoplasm] + phosphate [cytoplasm]. Cobinamide transport via ABC system (EC 3.6.3.33), no gene assigned.
- ATP [cytoplasm] + Cadmium [cytoplasm] + H2O [cytoplasm] → ADP [cytoplasm] + Cadmium [extracellular] + H+ [cytoplasm] + phosphate [cytoplasm]. cadmium transport out via ABC system (EC 3.6.3.3, 3.6.3.46), encoded by PTSHG_RS05340 or PTSHG_RS03210 or PTSHG_RS07045.
- ATP [cytoplasm] + L-cysteinylglycine [extracellular] + H2O [cytoplasm] → ADP [cytoplasm] + L-cysteinylglycine [cytoplasm] + H+ [cytoplasm] + phosphate [cytoplasm]. L-cysteinylglycine transport via ABC system, encoded by PTSHG_RS07675 or PTSHG_RS07670 or PTSHG_RS04575 or PTSHG_RS02495 or PTSHG_RS07655 or PTSHG_RS04285.
- ATP [cytoplasm] + Choline [extracellular] + H2O [cytoplasm] → ADP [cytoplasm] + Choline [cytoplasm] + H+ [cytoplasm] + phosphate [cytoplasm]. choline transport via ABC system, encoded by PTSHG_RS05865 and PTSHG_RS05860 and PTSHG_RS05875 and PTSHG_RS05870.
- ATP [cytoplasm] + Choline sulfate [extracellular] + H2O [cytoplasm] → ADP [cytoplasm] + Choline sulfate [cytoplasm] + H+ [cytoplasm] + phosphate [cytoplasm]. Choline ABC transport, encoded by PTSHG_RS05870 and PTSHG_RS05865 and PTSHG_RS05860 and PTSHG_RS05875.
- CO2 [extracellular] ⇌ CO2 [cytoplasm]. CO2 Transporter via Diffusion, no gene assigned.
- CoA [extracellular] → CoA [cytoplasm]. CoA transporter, no gene assigned.
- Co2+ [cytoplasm] ⇌ Co2+ [extracellular]. cobalt transport in/out via permease (no H+), no gene assigned.
- ATP [cytoplasm] + L-Carnitine [extracellular] + H2O [cytoplasm] → ADP [cytoplasm] + L-Carnitine [cytoplasm] + H+ [cytoplasm] + phosphate [cytoplasm]. L-carnitine transport via ABC system, encoded by PTSHG_RS05870 and PTSHG_RS05865 and PTSHG_RS05875 and PTSHG_RS05860.
- chromate [cytoplasm] + H+ [extracellular] ⇌ chromate [extracellular] + H+ [cytoplasm]. chromate transport out via proton antiport, encoded by PTSHG_RS06445 or PTSHG_RS06450.
- cytosine [extracellular] + H+ [extracellular] → cytosine [cytoplasm] + H+ [cytoplasm]. cytosine transport in via proton symport, no gene assigned.
- meso-2,6-Diaminoheptanedioate [extracellular] + ATP [cytoplasm] + H2O [cytoplasm] → meso-2,6-Diaminoheptanedioate [cytoplasm] + ADP [cytoplasm] + H+ [cytoplasm] + phosphate [cytoplasm]. M-diaminopimelic acid ABC transport, no gene assigned.
- ATP [cytoplasm] + 2-deoxy-D-ribose [extracellular] + H2O [cytoplasm] → ADP [cytoplasm] + 2-deoxy-D-ribose [cytoplasm] + H+ [cytoplasm] + phosphate [cytoplasm]. Deoxyribose transport via ABC system, encoded by unknown genes and PTSHG_RS03060.
- H+ [extracellular] + D-lactate [extracellular] ⇌ H+ [cytoplasm] + D-lactate [cytoplasm]. D-Lactate Transport via Proton Symport, no gene assigned.
- Ethanolamine [extracellular] + H+ [extracellular] → Ethanolamine [cytoplasm] + H+ [cytoplasm]. Ethanolamine transport in via proton symport, no gene assigned.
- Ethanol [extracellular] + H+ [extracellular] ⇌ Ethanol [cytoplasm] + H+ [cytoplasm]. ethanol reversible transport via proton symport, no gene assigned.
- ATP [cytoplasm] + Fe2+ [extracellular] + H2O [cytoplasm] → ADP [cytoplasm] + Fe2+ [cytoplasm] + H+ [cytoplasm] + phosphate [cytoplasm]. iron (II) transport via ABC system, encoded by PTSHG_RS08630.
- ATP [cytoplasm] + Fe3+ [extracellular] + H2O [cytoplasm] → ADP [cytoplasm] + Fe3+ [cytoplasm] + H+ [cytoplasm] + phosphate [cytoplasm]. iron (III) transport via ABC system (EC 3.6.3.30), no gene assigned.
- ATP [cytoplasm] + 2 Citrate [extracellular] + Fe3+ [extracellular] + H2O [cytoplasm] → ADP [cytoplasm] + 2 Citrate [cytoplasm] + Fe3+ [cytoplasm] + H+ [cytoplasm] + phosphate [cytoplasm]. iron (III) dicitrate transport via ABC system, encoded by PTSHG_RS05725.
- Folate [extracellular] + H+ [extracellular] ⇌ Folate [cytoplasm] + H+ [cytoplasm]. Folate Transport via Proton Symport, no gene assigned.
- Formate [extracellular] + H+ [extracellular] ⇌ Formate [cytoplasm] + H+ [cytoplasm]. formate transport in via proton symport, encoded by PTSHG_RS08440.
- D-Fructose [extracellular] + Phosphoenolpyruvate [cytoplasm] → D-Fructose 1-phosphate [cytoplasm] + Pyruvate [cytoplasm]. D-fructose transport via PEP:Pyr PTS, encoded by unknown genes and PTSHG_RS04740 and unknown genes.
- galactitol [extracellular] + Phosphoenolpyruvate [cytoplasm] → Galactitol 1-phosphate [cytoplasm] + Pyruvate [cytoplasm]. Galactitol transport via PEP:Pyr PTS, encoded by unknown gene and PTSHG_RS04740 and unknown genes.
- D-Glucosamine [extracellular] + Phosphoenolpyruvate [cytoplasm] → D-Glucosamine 6-phosphate [cytoplasm] + Pyruvate [cytoplasm]. D-glucosamine transport via PEP:Pyr PTS, encoded by PTSHG_RS04740 and unknown gene.
- D-glucose [extracellular] + Phosphoenolpyruvate [cytoplasm] → D-Glucose 6-phosphate [cytoplasm] + Pyruvate [cytoplasm]. D-glucose transport via PEP:Pyr PTS, encoded by unknown genes and PTSHG_RS04740.
- Glutarate [extracellular] + H+ [extracellular] ⇌ Glutarate [cytoplasm] + H+ [cytoplasm]. Glutarate transport via proton symport, reversible, no gene assigned.
- L-glutamate [extracellular] + H+ [extracellular] ⇌ L-glutamate [cytoplasm] + H+ [cytoplasm]. L-glutamate transport via proton symport, reversible, encoded by PTSHG_RS00675 or PTSHG_RS07605.
- L-glutamate [extracellular] + Sodium [extracellular] ⇌ L-glutamate [cytoplasm] + Sodium [cytoplasm]. Na+/glutamate symport (reversible), no gene assigned.
- ATP [cytoplasm] + Glycyl-L-asparagine [extracellular] + H2O [cytoplasm] → ADP [cytoplasm] + Glycyl-L-asparagine [cytoplasm] + H+ [cytoplasm] + phosphate [cytoplasm]. Glycyl-L-asparagine transport via ABC system, encoded by PTSHG_RS07675 or PTSHG_RS07670 or PTSHG_RS02495 or PTSHG_RS04575 or PTSHG_RS04285 or PTSHG_RS07655.
- ATP [cytoplasm] + Glycyl-L-aspartate [extracellular] + H2O [cytoplasm] → ADP [cytoplasm] + Glycyl-L-aspartate [cytoplasm] + H+ [cytoplasm] + phosphate [cytoplasm]. Glycyl-L-aspartate transport via ABC system, encoded by PTSHG_RS07675 or PTSHG_RS07670 or PTSHG_RS02495 or PTSHG_RS04575 or PTSHG_RS04285 or PTSHG_RS07655.
- ATP [cytoplasm] + Gly-Cys [extracellular] + H2O [cytoplasm] → ADP [cytoplasm] + Gly-Cys [cytoplasm] + H+ [cytoplasm] + phosphate [cytoplasm]. Gly-Cys ABC transporter, encoded by PTSHG_RS07675 or PTSHG_RS07670 or PTSHG_RS04575 or PTSHG_RS02495 or PTSHG_RS07655 or PTSHG_RS04285.
- ATP [cytoplasm] + Glycyl-L-glutamine [extracellular] + H2O [cytoplasm] → ADP [cytoplasm] + Glycyl-L-glutamine [cytoplasm] + H+ [cytoplasm] + phosphate [cytoplasm]. Glycyl-L-glutamine transport via ABC system, encoded by PTSHG_RS07675 or PTSHG_RS07670 or PTSHG_RS02495 or PTSHG_RS04575 or PTSHG_RS04285 or PTSHG_RS07655.
- ATP [cytoplasm] + Glycyl-L-glutamate [extracellular] + H2O [cytoplasm] → ADP [cytoplasm] + Glycyl-L-glutamate [cytoplasm] + H+ [cytoplasm] + phosphate [cytoplasm]. Glycyl-L-glutamate transport via ABC system, encoded by PTSHG_RS07675 or PTSHG_RS07670 or PTSHG_RS02495 or PTSHG_RS04575 or PTSHG_RS04285 or PTSHG_RS07655.
- Glycylleucine [extracellular] + H+ [extracellular] → Glycylleucine [cytoplasm] + H+ [cytoplasm]. Transport of Glycylleucine by the Apical Pept1 Amino Acid Transporters, encoded by PTSHG_RS07675 or PTSHG_RS07670 or PTSHG_RS04575 or PTSHG_RS02495 or PTSHG_RS04285 or PTSHG_RS07655.
- ATP [cytoplasm] + Glycyl-L-methionine [extracellular] + H2O [cytoplasm] → ADP [cytoplasm] + Glycyl-L-methionine [cytoplasm] + H+ [cytoplasm] + phosphate [cytoplasm]. Glycyl-L-methionine transport via ABC system, encoded by PTSHG_RS07675 or PTSHG_RS07670 or PTSHG_RS04575 or PTSHG_RS02495 or PTSHG_RS04285 or PTSHG_RS07655.
- ATP [cytoplasm] + Glycylphenylalanine [extracellular] + H2O [cytoplasm] → ADP [cytoplasm] + Glycylphenylalanine [cytoplasm] + H+ [cytoplasm] + phosphate [cytoplasm]. Glycyl-L-phenylalanine transport via ABC system, encoded by PTSHG_RS07675 or PTSHG_RS07670 or PTSHG_RS04575 or PTSHG_RS02495 or PTSHG_RS07655 or PTSHG_RS04285.
- ATP [cytoplasm] + Glycylproline [extracellular] + H2O [cytoplasm] → ADP [cytoplasm] + Glycylproline [cytoplasm] + H+ [cytoplasm] + phosphate [cytoplasm]. Glycyl-L-proline transport via ABC system, encoded by PTSHG_RS07675 or PTSHG_RS07670 or PTSHG_RS02495 or PTSHG_RS04575 or PTSHG_RS04285 or PTSHG_RS07655.
- ATP [cytoplasm] + Glycyl-L-tyrosine [extracellular] + H2O [cytoplasm] → ADP [cytoplasm] + Glycyl-L-tyrosine [cytoplasm] + H+ [cytoplasm] + phosphate [cytoplasm]. Glycyl-L-tyrosine transport via ABC system, encoded by PTSHG_RS07675 or PTSHG_RS07670 or PTSHG_RS02495 or PTSHG_RS04575 or PTSHG_RS04285 or PTSHG_RS07655.
- H2O [extracellular] ⇌ H2O [cytoplasm]. H2O Transport via Diffusion, no gene assigned.
- H+ [extracellular] + Hexadecanoate (n-C16:0) [extracellular] → H+ [cytoplasm] + Hexadecanoate (n-C16:0) [cytoplasm]. Hexadecanoate transport via proton symport, no gene assigned.
- Hexadecanoate (n-C16:0) [extracellular] ⇌ Hexadecanoate (n-C16:0) [cytoplasm]. Fatty Acid Transport via Diffusion, no gene assigned.
- ATP [cytoplasm] + H2O [cytoplasm] + Protoheme [extracellular] → ADP [cytoplasm] + H+ [cytoplasm] + Protoheme [cytoplasm] + phosphate [cytoplasm]. Heme transport via ABC system (EC 3.6.3.41), no gene assigned.
- ATP [cytoplasm] + H2O [cytoplasm] + Hg2+ [cytoplasm] → ADP [cytoplasm] + H+ [cytoplasm] + Hg2+ [extracellular] + phosphate [cytoplasm]. Mercury (Hg+2) ABC transporter, encoded by PTSHG_RS05340 or PTSHG_RS03210 or PTSHG_RS07045.
- H+ [extracellular] + L-histidine [extracellular] ⇌ H+ [cytoplasm] + L-histidine [cytoplasm]. L-histidine reversible transport via proton symport, no gene assigned.
- Hypoxanthine [extracellular] ⇌ Hypoxanthine [cytoplasm]. Hypoxanthine Transport, encoded by PTSHG_RS03930.
- H+ [extracellular] + L-isoleucine [extracellular] ⇌ H+ [cytoplasm] + L-isoleucine [cytoplasm]. L-isoleucine reversible transport via proton symport, encoded by PTSHG_RS00375 or PTSHG_RS03290.
- H+ [extracellular] + Indole [extracellular] ⇌ H+ [cytoplasm] + Indole [cytoplasm]. Indole transport via proton symport, reversible, no gene assigned.
- lanosterol [extracellular] ⇌ lanosterol [cytoplasm]. Lanosterol transport, no gene assigned.
- H+ [extracellular] + L-leucine [extracellular] ⇌ H+ [cytoplasm] + L-leucine [cytoplasm]. L-leucine reversible transport via proton symport, encoded by PTSHG_RS00375 or PTSHG_RS03290.
- H+ [extracellular] + L-lysine [extracellular] ⇌ H+ [cytoplasm] + L-lysine [cytoplasm]. L-lysine reversible transport via proton symport, no gene assigned.
- Maltose [extracellular] + Phosphoenolpyruvate [cytoplasm] → Maltose 6-phosphate [cytoplasm] + Pyruvate [cytoplasm]. maltose transport via PEP:Pyr PTS, encoded by PTSHG_RS04740 and unknown genes.
- D-Mannose [extracellular] + Phosphoenolpyruvate [cytoplasm] → D-Mannose 6-phosphate [cytoplasm] + Pyruvate [cytoplasm]. D-mannose transport via PEP:Pyr PTS, encoded by unknown gene and PTSHG_RS04740 and unknown genes.
- ATP [cytoplasm] + H2O [cytoplasm] + L-methionyl-L-alanine [extracellular] → ADP [cytoplasm] + H+ [cytoplasm] + L-methionyl-L-alanine [cytoplasm] + phosphate [cytoplasm]. L-methionyl-L-alanine transport via ABC system, encoded by PTSHG_RS07675 or PTSHG_RS07670 or PTSHG_RS02495 or PTSHG_RS04575 or PTSHG_RS04285 or PTSHG_RS07655.
- ATP [cytoplasm] + H2O [cytoplasm] + D-Methionine [extracellular] → ADP [cytoplasm] + H+ [cytoplasm] + D-Methionine [cytoplasm] + phosphate [cytoplasm]. D-methionine transport via ABC system, encoded by unknown gene and PTSHG_RS04130 and PTSHG_RS04135.
- ATP [cytoplasm] + H2O [cytoplasm] + L-Methionine Sulfoxide [extracellular] → ADP [cytoplasm] + H+ [cytoplasm] + L-Methionine Sulfoxide [cytoplasm] + phosphate [cytoplasm]. L-methionine S-oxide transport via ABC system, encoded by unknown gene and PTSHG_RS04130 and PTSHG_RS04135.
- ATP [cytoplasm] + H2O [cytoplasm] + L-methionine-R-sulfoxide [extracellular] → ADP [cytoplasm] + H+ [cytoplasm] + L-methionine-R-sulfoxide [cytoplasm] + phosphate [cytoplasm]. L-methionine R-oxide transport via ABC system, encoded by PTSHG_RS04130 and PTSHG_RS04135 and unknown gene.
- ATP [cytoplasm] + H2O [cytoplasm] + L-methionine [extracellular] → ADP [cytoplasm] + H+ [cytoplasm] + L-methionine [cytoplasm] + phosphate [cytoplasm]. L-methionine transport via ABC system, encoded by unknown gene and PTSHG_RS04135 and PTSHG_RS04130.
- ATP [cytoplasm] + H2O [cytoplasm] + magnesium [extracellular] → ADP [cytoplasm] + H+ [cytoplasm] + magnesium [cytoplasm] + phosphate [cytoplasm]. magnesium transport via ABC system (EC 3.6.3.2), no gene assigned.
- Menaquinone 7 [extracellular] → Menaquinone 7 [cytoplasm]. Menaquinone secretion (menaquinone 7), no gene assigned.
- D-Mannitol [extracellular] + Phosphoenolpyruvate [cytoplasm] → D-Mannitol 1-phosphate [cytoplasm] + Pyruvate [cytoplasm]. mannitol transport via PEP:Pyr PTS, encoded by unknown gene and PTSHG_RS04740 and unknown genes.
- H+ [extracellular] + Mn2+ [extracellular] → H+ [cytoplasm] + Mn2+ [cytoplasm]. manganese transport in via proton symport, no gene assigned.
- H+ [cytoplasm] + Nicotinate [cytoplasm] ⇌ H+ [extracellular] + Nicotinate [extracellular]. Nicotinic acid transport by proton symport reversible, no gene assigned.
- NADP+ [extracellular] → NADP+ [cytoplasm]. NADP transporter, no gene assigned.
- H+ [extracellular] + Sodium [cytoplasm] ⇌ H+ [cytoplasm] + Sodium [extracellular]. Sodium Proton Antiporter (H:Na Is 1:1), encoded by PTSHG_RS04625 or (PTSHG_RS04625 and (PTSHG_RS08490 or PTSHG_RS08445)).
- Ammonium [extracellular] ⇌ Ammonium [cytoplasm]. Transport of Ammonium ion (EC 3.2.1.18), no gene assigned.
- O2 [extracellular] → O2 [cytoplasm]. O2 transport in via diffusion, no gene assigned.
- H+ [extracellular] + octadecanoate (n-C18:0) [extracellular] → H+ [cytoplasm] + octadecanoate (n-C18:0) [cytoplasm]. Octadecanoate transport via proton symport, no gene assigned.
- octadecanoate (n-C18:0) [extracellular] ⇌ octadecanoate (n-C18:0) [cytoplasm]. Fatty Acid Transport via Diffusion, no gene assigned.
- ATP [cytoplasm] + H2O [cytoplasm] + Lead [cytoplasm] → ADP [cytoplasm] + H+ [cytoplasm] + Lead [extracellular] + phosphate [cytoplasm]. Lead (Pb+2) ABC transporter, encoded by PTSHG_RS07045 or PTSHG_RS05340 or PTSHG_RS03210.
- H+ [extracellular] + L-phenylalanine [extracellular] ⇌ H+ [cytoplasm] + L-phenylalanine [cytoplasm]. L-phenylalanine reversible transport via proton symport, no gene assigned.
- ATP [cytoplasm] + H2O [cytoplasm] + phosphate [extracellular] → ADP [cytoplasm] + H+ [cytoplasm] + 2 phosphate [cytoplasm]. phosphate transport via ABC system (EC 3.6.3.27), encoded by PTSHG_RS05365 and PTSHG_RS05380 and PTSHG_RS05375 and PTSHG_RS05370.
- 3 Sodium [extracellular] + phosphate [extracellular] → 3 Sodium [cytoplasm] + phosphate [cytoplasm]. PIt7ir, encoded by PTSHG_RS05990.
- ATP [cytoplasm] + H2O [cytoplasm] + Putrescine [extracellular] → ADP [cytoplasm] + H+ [cytoplasm] + phosphate [cytoplasm] + Putrescine [cytoplasm]. Putrescine-ABC transport (EC 3.6.3.31), encoded by unknown gene and PTSHG_RS03375 and PTSHG_RS03380 and unknown gene and PTSHG_RS03390 and unknown genes.
- H+ [extracellular] + Riboflavin [extracellular] ⇌ H+ [cytoplasm] + Riboflavin [cytoplasm]. riboflavin transport in via proton symport reversible, encoded by PTSHG_RS05010.
- Phosphoenolpyruvate [cytoplasm] + Salicin [extracellular] → Pyruvate [cytoplasm] + Salicin 6-phosphate [cytoplasm]. salicin transport via PEP:Pyr PTS, encoded by unknown genes and PTSHG_RS04740.
- Phosphoenolpyruvate [cytoplasm] + D-glucitol [extracellular] → Pyruvate [cytoplasm] + D-Sorbitol 6-phosphate [cytoplasm]. D sorbitol transport via PEPPyr PTS, encoded by unknown genes and PTSHG_RS04740.
- ATP [cytoplasm] + H2O [cytoplasm] + Siroheme [extracellular] → ADP [cytoplasm] + H+ [cytoplasm] + phosphate [cytoplasm] + Siroheme [cytoplasm]. Siroheme transport via ABC system, no gene assigned.
- H+ [extracellular] + sulfate [extracellular] ⇌ H+ [cytoplasm] + sulfate [cytoplasm]. sulfate transport in via proton symport, no gene assigned.
- ATP [cytoplasm] + H2O [cytoplasm] + Spermidine [extracellular] → ADP [cytoplasm] + H+ [cytoplasm] + phosphate [cytoplasm] + Spermidine [cytoplasm]. spermidine transport via ABC system (EC 3.6.3.31), encoded by unknown gene and PTSHG_RS03390 and unknown genes and PTSHG_RS03375 and PTSHG_RS03380.
- H+ [extracellular] + Succinate [extracellular] ⇌ H+ [cytoplasm] + Succinate [cytoplasm]. succinate transport via proton symport, no gene assigned.
- Phosphoenolpyruvate [cytoplasm] + Sucrose [extracellular] → Pyruvate [cytoplasm] + Sucrose 6-phosphate [cytoplasm]. sucrose transport via PEP:Pyr PTS (EC 2.7.1.69), encoded by PTSHG_RS04740 and unknown genes.
- Sodium [extracellular] + Thymidine [extracellular] → Sodium [cytoplasm] + Thymidine [cytoplasm]. Thymidine Transport in via Sodium Symport, no gene assigned.
- H+ [cytoplasm] + Thiamin [extracellular] ⇌ H+ [extracellular] + Thiamin [cytoplasm]. Thiamine Transport in via Proton Antiport, no gene assigned.
- H+ [extracellular] + L-threonine [extracellular] ⇌ H+ [cytoplasm] + L-threonine [cytoplasm]. L-threonine reversible transport via proton symport, no gene assigned.
- Phosphoenolpyruvate [cytoplasm] + Trehalose [extracellular] → Pyruvate [cytoplasm] + alpha,alpha-Trehalose 6-phosphate [cytoplasm]. trehalose transport via PEP:Pyr PTS (EC 2.7.1.69), encoded by unknown genes and PTSHG_RS04740.
- H+ [extracellular] + L-tryptophan [extracellular] ⇌ H+ [cytoplasm] + L-tryptophan [cytoplasm]. L-tryptophan reversible transport via proton symport, no gene assigned.
- H+ [extracellular] + L-tyrosine [extracellular] ⇌ H+ [cytoplasm] + L-tyrosine [cytoplasm]. L-tyrosine reversible transport via proton symport, no gene assigned.
- H+ [extracellular] + L-valine [extracellular] ⇌ H+ [cytoplasm] + L-valine [cytoplasm]. L-valine reversible transport via proton symport, encoded by PTSHG_RS00375 or PTSHG_RS03290.
- H+ [extracellular] + Xanthine [extracellular] → H+ [cytoplasm] + Xanthine [cytoplasm]. xanthine transport in via proton symport, encoded by PTSHG_RS01075.
- ATP [cytoplasm] + H2O [cytoplasm] + Zinc [extracellular] → ADP [cytoplasm] + H+ [cytoplasm] + phosphate [cytoplasm] + Zinc [cytoplasm]. zinc transport via ABC system (EC 3.6.3.5), encoded by PTSHG_RS02900 and (PTSHG_RS07275 or PTSHG_RS02905) and (PTSHG_RS02895 or PTSHG_RS07265).
- Sodium [extracellular] + (R)-Pantothenate [extracellular] ⇌ Sodium [cytoplasm] + (R)-Pantothenate [cytoplasm]. Active Transport, no gene assigned.
- Chloride [extracellular] ⇌ Chloride [cytoplasm]. Major Facilitator(MFS) TCDB:2.A.1.14.6, no gene assigned.
- ATP [cytoplasm] + Cu2+ [extracellular] + H2O [cytoplasm] → ADP [cytoplasm] + Cu2+ [cytoplasm] + H+ [cytoplasm] + phosphate [cytoplasm]. Copper transport via ABC system (EC 3.6.3.4), encoded by PTSHG_RS07045 or PTSHG_RS05340 or PTSHG_RS03210.
- ATP [cytoplasm] + Cu2+ [cytoplasm] + H2O [cytoplasm] → ADP [cytoplasm] + Cu2+ [extracellular] + H+ [cytoplasm] + phosphate [cytoplasm]. Copper export via ATPase (EC 3.6.3, 3.6.3.4), encoded by PTSHG_RS05340 or PTSHG_RS03210 or PTSHG_RS07045.
- potassium [extracellular] ⇌ potassium [cytoplasm]. potassium transport via uniport reversible (facilitated diffusion), no gene assigned.
- H+ [extracellular] + potassium [cytoplasm] → H+ [cytoplasm] + potassium [extracellular]. potassium proton antiporter irreversible, encoded by PTSHG_RS06420 or PTSHG_RS04410 or PTSHG_RS06415 or PTSHG_RS04405 or PTSHG_RS06425.
- ATP [cytoplasm] + H2O [cytoplasm] + D-ribose [cytoplasm] → ADP [cytoplasm] + H+ [cytoplasm] + phosphate [cytoplasm] + D-ribose [extracellular]. D-ribose transport out via ABC system, encoded by unknown genes and PTSHG_RS03060 and unknown gene.
- ATP [cytoplasm] + H2O [cytoplasm] + D-ribose [extracellular] → ADP [cytoplasm] + H+ [cytoplasm] + phosphate [cytoplasm] + D-ribose [cytoplasm]. D-ribose transport via ABC system (EC 3.6.3.17), encoded by unknown genes and PTSHG_RS03060.

Genes: PTSHG_RS04740, PTSHG_RS07675, PTSHG_RS07670, PTSHG_RS02495, PTSHG_RS04575, PTSHG_RS04285, PTSHG_RS07655, PTSHG_RS07295, PTSHG_RS03820, PTSHG_RS05340, PTSHG_RS03210, PTSHG_RS07045, PTSHG_RS05865, PTSHG_RS05860, PTSHG_RS05875, PTSHG_RS05870, PTSHG_RS06445, PTSHG_RS06450, PTSHG_RS03060, PTSHG_RS08630, PTSHG_RS05725, PTSHG_RS08440, PTSHG_RS00675, PTSHG_RS07605, PTSHG_RS03930, PTSHG_RS00375, PTSHG_RS03290, PTSHG_RS06420, PTSHG_RS04410, PTSHG_RS06415, PTSHG_RS04405, PTSHG_RS06425, PTSHG_RS04130, PTSHG_RS04135, PTSHG_RS04625, PTSHG_RS08490, PTSHG_RS08445, PTSHG_RS05365, PTSHG_RS05380, PTSHG_RS05375, PTSHG_RS05370, PTSHG_RS05990, PTSHG_RS03375, PTSHG_RS03380, PTSHG_RS03390, PTSHG_RS05010, PTSHG_RS01075, PTSHG_RS02900, PTSHG_RS07275, PTSHG_RS02905, PTSHG_RS02895, PTSHG_RS07265, PTSHG_RS08295, PTSHG_RS05475

Subsystem: Transport, extracellular